# Teichoic acid biosynthesis - Thermocoleostomius sinensis
KEGG pathway tsin00552
Organism: Thermocoleostomius sinensis (Prokaryotes > Bacteria > Cyanobacteriota > Thermocoleostomius)
Derived from the reference map by orthology, which does not show that the pathway is active here.
Class: Metabolism > Glycan biosynthesis and metabolism

Reactions:
  di-trans,poly-cis-Undecaprenyl diphosphate => di-trans,poly-cis-Undecaprenyl phosphate. di-trans,poly-cis-Undecaprenyl diphosphate + H2O <=> di-trans,poly-cis-Undecaprenyl phosphate + Orthophosphate (R05627, EC 3.6.1.27). Catalysed by undecaprenyl-diphosphatase: OXH18_04610.
  UDP-N-acetyl-D-glucosamine + di-trans,poly-cis-Undecaprenyl phosphate => N-Acetyl-alpha-D-glucosaminyl-diphospho-ditrans,octacis-undecaprenol. UDP-N-acetyl-D-glucosamine + di-trans,poly-cis-Undecaprenyl phosphate <=> N-Acetyl-alpha-D-glucosaminyl-diphospho-ditrans,octacis-undecaprenol + UMP (R12859, EC 2.7.8.33). Catalysed by UDP-GlcNAc:undecaprenyl-phosphate/decaprenyl-phosphate GlcNAc-1-phosphate transferase: OXH18_02030.
  N-Acetyl-alpha-D-glucosaminyl-diphospho-ditrans,octacis-undecaprenol + UDP-N-acetyl-D-mannosamine => N-Acetyl-beta-D-mannosaminyl-(1->4)-N-acetyl-alpha-D-glucosaminyl-diphospho-ditrans,octacis-undecaprenol. UDP-N-acetyl-D-mannosamine + N-Acetyl-alpha-D-glucosaminyl-diphospho-ditrans,octacis-undecaprenol <=> N-Acetyl-beta-D-mannosaminyl-(1->4)-N-acetyl-alpha-D-glucosaminyl-diphospho-ditrans,octacis-undecaprenol + UDP (R06129, EC 2.4.1.187). Catalysed by N-acetylglucosaminyldiphosphoundecaprenol N-acetyl-beta-D-mannosaminyltransferase: OXH18_03305, OXH18_10430.
  UDP-D-glucose + 1,2-Diacyl-sn-glycerol => beta-Glc-DAG. UDP-D-glucose + 1,2-Diacyl-sn-glycerol <=> UDP + beta-Glc-DAG (R12898, EC 2.4.1.315). Catalysed by processive 1,2-diacylglycerol beta-glucosyltransferase: OXH18_00050.
  UDP-D-glucose + beta-Glc-DAG => Glc2-DAG. UDP-D-glucose + beta-Glc-DAG <=> UDP + Glc2-DAG (R12899, EC 2.4.1.315). Catalysed by processive 1,2-diacylglycerol beta-glucosyltransferase: OXH18_00050.

Other genes on the map:
  OXH18_05375: LCP family protein [K01005; EC 2.7.8.-]
  OXH18_20425: LCP family protein [K01005; EC 2.7.8.-]
